A KEGG organism pathway
Organism: Cellulomonas fengjieae (Prokaryotes > Bacteria > Actinomycetota > Cellulomonas)
Projected from a reference pathway through KEGG orthologs, so not all of it need apply to this organism.

Reactions
Catechol => 2-Hydroxymuconate semialdehyde. Catechol + Oxygen <=> 2-Hydroxymuconate semialdehyde (R00816, EC 1.13.11.2). Catalysed by catechol 2,3-dioxygenase: KG102_05345.
3-Oxoadipyl-CoA => Succinyl-CoA + Acetyl-CoA. Succinyl-CoA + Acetyl-CoA <=> CoA + 3-Oxoadipyl-CoA (R00829, EC 2.3.1.16). Catalysed by acetyl-CoA acyltransferase: KG102_10020.
3-Oxopimeloyl-CoA => Glutaryl-CoA. 3-Oxopimeloyl-CoA + CoA <=> Glutaryl-CoA + Acetyl-CoA (R05586, EC 2.3.1.16). Catalysed by acetyl-CoA acyltransferase: KG102_10020.
Glutaryl-CoA => Crotonoyl-CoA. Glutaryl-CoA + Electron-transferring flavoprotein <=> Crotonoyl-CoA + Reduced electron-transferring flavoprotein + CO2 (R02488, EC 1.3.8.6). Catalysed by glutaryl-CoA dehydrogenase: KG102_12990.
Acetoacetyl-CoA => Acetyl-CoA. 2 Acetyl-CoA <=> CoA + Acetoacetyl-CoA (R00238, EC 2.3.1.16, 2.3.1.9). Catalysed by acetyl-CoA C-acetyltransferase: KG102_05120, KG102_12995, KG102_14780; acetyl-CoA acyltransferase: KG102_10020.
3-Sulfocatechol => 2-Hydroxymuconate. 3-Sulfocatechol + Oxygen + H2O <=> 2-Hydroxymuconate + Sulfite (R07795, EC 1.13.11.2). Catalysed by catechol 2,3-dioxygenase: KG102_05345.

Name of this pathway: Benzoate degradation - Cellulomonas fengjieae
KEGG pathway cfen00362
Class: Metabolism > Xenobiotics biodegradation and metabolism
